Tetrahydrobiopterin biosynthesis in Leucosporidium creatinivorum

Class: Cofactor biosynthesis. Proteins placed by automatic annotation (unreviewed entries).

Other members. Genes: BCR35DRAFT_48643 (A0A1Y2FS12)
